Pathway: Steroid hormone biosynthesis - Molothrus aeneus (bronzed cowbird)
KEGG pathway maen00140
Organism: Molothrus aeneus (bronzed cowbird) (Eukaryotes > Animals > Birds > Passeriformes)
The steps and any description are KEGG's general ones. This genome's genes are matched to them by orthology.
Only part of this genome's gene assignments is listed here.
Class: Metabolism > Lipid metabolism

Steroid hormone biosynthesis, cholesterol => pregnenolone => progesterone (module M00107, partly present)
(1) Cholesterol => 20alpha-Hydroxycholesterol. Cholesterol + Oxygen + 2 H+ + 2 Reduced adrenal ferredoxin <=> 20alpha-Hydroxycholesterol + H2O + 2 Oxidized adrenal ferredoxin (R01454, EC 1.14.15.6). Catalysed by cholesterol monooxygenase (side-chain-cleaving): CYP11A1 (136562102).
(2) 20alpha-Hydroxycholesterol => 20alpha,22beta-Dihydroxycholesterol. 20alpha-Hydroxycholesterol + Oxygen + 2 Reduced adrenal ferredoxin + 2 H+ <=> 20alpha,22beta-Dihydroxycholesterol + H2O + 2 Oxidized adrenal ferredoxin (R04854, EC 1.14.15.6). Catalysed by cholesterol monooxygenase (side-chain-cleaving): CYP11A1.
(3) From the substrate of step 1: Cholesterol => 22(R)-Hydroxycholesterol. Cholesterol + Oxygen + 2 Reduced adrenal ferredoxin + 2 H+ <=> 22(R)-Hydroxycholesterol + H2O + 2 Oxidized adrenal ferredoxin (R02723, EC 1.14.15.6). Catalysed by cholesterol monooxygenase (side-chain-cleaving): CYP11A1.
(4) 22(R)-Hydroxycholesterol => 20alpha,22beta-Dihydroxycholesterol. 22(R)-Hydroxycholesterol + Oxygen + 2 Reduced adrenal ferredoxin + 2 H+ <=> 20alpha,22beta-Dihydroxycholesterol + H2O + 2 Oxidized adrenal ferredoxin (R04855, EC 1.14.15.6). Catalysed by cholesterol monooxygenase (side-chain-cleaving): CYP11A1.
(5) 20alpha,22beta-Dihydroxycholesterol => Pregnenolone. 20alpha,22beta-Dihydroxycholesterol + Oxygen + 2 Reduced adrenal ferredoxin + 2 H+ <=> 4-Methylpentanal + Pregnenolone + 2 H2O + 2 Oxidized adrenal ferredoxin (R03933, EC 1.14.15.6). Catalysed by cholesterol monooxygenase (side-chain-cleaving): CYP11A1.
(6) Pregnenolone <=> Progesterone. Reaction R02216.

Further reactions
- Androstenedione <=> Testosterone. Testosterone + NAD+ <=> Androstenedione + NADH + H+ (R01836, EC 1.1.1.239). Catalysed by 17beta-estradiol 17-dehydrogenase / 3alpha(17beta)-hydroxysteroid dehydrogenase (NAD+): HSD17B2 (136561392).
- Testosterone => Dihydrotestosterone. Dihydrotestosterone + NADP+ <=> Testosterone + NADPH + H+ (R02497, EC 1.3.1.22). Catalysed by 3-oxo-5-alpha-steroid 4-dehydrogenase 2: SRD5A2 (136555277); 3-oxo-5-alpha-steroid 4-dehydrogenase 3 / polyprenol reductase: SRD5A3 (136556044).
- Cortisol => Cortisone. Cortisol + NADP+ <=> Cortisone + NADPH + H+ (R02836, EC 1.1.1.146). Catalysed by corticosteroid 11-beta-dehydrogenase isozyme 1: 136566247, HSD11B1 (136566248), HSD11B1L (136566857).
- 11-Deoxycorticosterone => 5alpha-Dihydrodeoxycorticosterone. 11-Deoxycorticosterone + NADPH + H+ <=> 5alpha-Dihydrodeoxycorticosterone + NADP+ (R08954, EC 1.3.1.22). Catalysed by 3-oxo-5-alpha-steroid 4-dehydrogenase 2: SRD5A2; 3-oxo-5-alpha-steroid 4-dehydrogenase 3 / polyprenol reductase: SRD5A3.
- Pregnenolone => 3beta-Hydroxypregn-5-en-20-one sulfate. Pregnenolone + Sulfate <=> 3beta-Hydroxypregn-5-en-20-one sulfate + H2O (R08942, EC 3.1.6.2). Catalysed by steryl-sulfatase: STS (136553659).
- Pregnenolone => 7alpha-Hydroxypregnenolone. Pregnenolone + NADPH + H+ + Oxygen <=> 7alpha-Hydroxypregnenolone + NADP+ + H2O (R08943, EC 1.14.14.29). Catalysed by 25/26-hydroxycholesterol 7alpha-hydroxylase: CYP7B1 (136565073).
- 11beta-Hydroxyandrost-4-ene-3,17-dione => Adrenosterone. 11beta-Hydroxyandrost-4-ene-3,17-dione + NADP+ <=> Adrenosterone + NADPH + H+ (R04758, EC 1.1.1.146). Catalysed by corticosteroid 11-beta-dehydrogenase isozyme 1: 136566247, HSD11B1, HSD11B1L.
- 11beta-Hydroxyandrost-4-ene-3,17-dione => 11beta,17beta-Dihydroxy-4-androsten-3-one. 11beta,17beta-Dihydroxy-4-androsten-3-one + NAD+ <=> 11beta-Hydroxyandrost-4-ene-3,17-dione + NADH + H+ (R08945, EC 1.1.1.62). Catalysed by 17beta-estradiol 17-dehydrogenase: HSD17B1 (136567425); 17beta-estradiol 17-dehydrogenase / very-long-chain 3-oxoacyl-CoA reductase: HSD17B12 (136558411); 17beta-estradiol 17-dehydrogenase / 3alpha(17beta)-hydroxysteroid dehydrogenase (NAD+): HSD17B2.
- 11beta-Hydroxyandrost-4-ene-3,17-dione => 11beta,17beta-Dihydroxy-4-androsten-3-one. 11beta,17beta-Dihydroxy-4-androsten-3-one + NADP+ <=> 11beta-Hydroxyandrost-4-ene-3,17-dione + NADPH + H+ (R08980, EC 1.1.1.62). Catalysed by 17beta-estradiol 17-dehydrogenase: HSD17B1; 17beta-estradiol 17-dehydrogenase / very-long-chain 3-oxoacyl-CoA reductase: HSD17B12; 17beta-estradiol 17-dehydrogenase / 3alpha(17beta)-hydroxysteroid dehydrogenase (NAD+): HSD17B2.
- Etiocholanolone => Etiocholan-3alpha-ol-17-one 3-glucuronide. Etiocholanolone + UDP-glucuronate <=> Etiocholan-3alpha-ol-17-one 3-glucuronide + UDP (R04352, EC 2.4.1.17). Catalysed by glucuronosyltransferase: 136555437.
- Androstenedione => 5alpha-Androstane-3,17-dione. 5alpha-Androstane-3,17-dione + NADP+ <=> Androstenedione + NADPH + H+ (R10242, EC 1.3.1.22). Catalysed by 3-oxo-5-alpha-steroid 4-dehydrogenase 2: SRD5A2; 3-oxo-5-alpha-steroid 4-dehydrogenase 3 / polyprenol reductase: SRD5A3.
- Androsterone => Androsterone glucuronide. Androsterone + UDP-glucuronate <=> Androsterone glucuronide + UDP (R02478, EC 2.4.1.17). Catalysed by glucuronosyltransferase: 136555437.
- Cholesterol => Cholesterol sulfate. Cholesterol + Sulfate <=> Cholesterol sulfate + H2O (R08941, EC 3.1.6.2). Catalysed by steryl-sulfatase: STS.
- 17alpha,20alpha-Dihydroxycholesterol => 4-Methylpentanal + 17alpha-Hydroxypregnenolone. 17alpha,20alpha-Dihydroxycholesterol + 2 Oxygen + 4 H+ + 4 Reduced adrenal ferredoxin <=> 17alpha-Hydroxypregnenolone + 4-Methylpentanal + 3 H2O + 4 Oxidized adrenal ferredoxin (R04676, EC 1.14.15.6). Catalysed by cholesterol monooxygenase (side-chain-cleaving): CYP11A1.
- Progesterone => 5alpha-Pregnane-3,20-dione. 5alpha-Pregnane-3,20-dione + NADP+ <=> Progesterone + NADPH + H+ (R02208, EC 1.3.1.22). Catalysed by 3-oxo-5-alpha-steroid 4-dehydrogenase 2: SRD5A2; 3-oxo-5-alpha-steroid 4-dehydrogenase 3 / polyprenol reductase: SRD5A3.
- Corticosterone => 11-Dehydrocorticosterone. Corticosterone + NADP+ <=> 11-Dehydrocorticosterone + NADPH + H+ (R03848, EC 1.1.1.146). Catalysed by corticosteroid 11-beta-dehydrogenase isozyme 1: 136566247, HSD11B1, HSD11B1L.
- Dehydroepiandrosterone sulfate => Dehydroepiandrosterone. Dehydroepiandrosterone sulfate + H2O <=> Dehydroepiandrosterone + Sulfate (R03404, EC 3.1.6.2). Catalysed by steryl-sulfatase: STS.
- Estradiol-17beta <=> Estrone. Estradiol-17beta + NAD+ <=> Estrone + NADH + H+ (R02352, EC 1.1.1.62). Catalysed by 17beta-estradiol 17-dehydrogenase: HSD17B1; 17beta-estradiol 17-dehydrogenase / very-long-chain 3-oxoacyl-CoA reductase: HSD17B12; 17beta-estradiol 17-dehydrogenase / 3alpha(17beta)-hydroxysteroid dehydrogenase (NAD+): HSD17B2.
- 2-Hydroxyestrone => 2-Methoxyestrone. 2-Hydroxyestrone + S-Adenosyl-L-methionine <=> 2-Methoxyestrone + S-Adenosyl-L-homocysteine (R04762, EC 2.1.1.6). Catalysed by catechol O-methyltransferase: COMT (136564499), TOMT (136568554).
- 2-Methoxyestrone => 2-Methoxyestrone 3-glucuronide. 2-Methoxyestrone + UDP-glucuronate <=> 2-Methoxyestrone 3-glucuronide + UDP (R04353, EC 2.4.1.17). Catalysed by glucuronosyltransferase: 136555437.
- Estrone => Estrone glucuronide. Estrone + UDP-glucuronate <=> Estrone glucuronide + UDP (R02358, EC 2.4.1.17). Catalysed by glucuronosyltransferase: 136555437.
- Estradiol-17beta <=> Estrone. Estradiol-17beta + NADP+ <=> Estrone + NADPH + H+ (R02353, EC 1.1.1.62). Catalysed by 17beta-estradiol 17-dehydrogenase: HSD17B1; 17beta-estradiol 17-dehydrogenase / very-long-chain 3-oxoacyl-CoA reductase: HSD17B12; 17beta-estradiol 17-dehydrogenase / 3alpha(17beta)-hydroxysteroid dehydrogenase (NAD+): HSD17B2.
- Estradiol-17beta => 2-Hydroxyestradiol. Estradiol-17beta + H+ + Oxygen + NADH <=> 2-Hydroxyestradiol + NAD+ + H2O (R03088, EC 1.14.14.1). Catalysed by cytochrome P450 family 1 subfamily B1: CYP1B1 (136555282).
- 2-Hydroxyestradiol => 2-Methoxy-17beta-estradiol. 2-Hydroxyestradiol + S-Adenosyl-L-methionine <=> 2-Methoxy-17beta-estradiol + S-Adenosyl-L-homocysteine (R04764, EC 2.1.1.6). Catalysed by catechol O-methyltransferase: COMT, TOMT.
- 2-Methoxy-17beta-estradiol => 2-Methoxy-estradiol-17beta 3-glucuronide. 2-Methoxy-17beta-estradiol + UDP-glucuronate <=> 2-Methoxy-estradiol-17beta 3-glucuronide + UDP (R04354, EC 2.4.1.17). Catalysed by glucuronosyltransferase: 136555437.
- Estriol <=> 16alpha-Hydroxyestrone. Estriol + NAD+ <=> 16alpha-Hydroxyestrone + NADH + H+ (R04681, EC 1.1.1.62). Catalysed by 17beta-estradiol 17-dehydrogenase: HSD17B1; 17beta-estradiol 17-dehydrogenase / very-long-chain 3-oxoacyl-CoA reductase: HSD17B12; 17beta-estradiol 17-dehydrogenase / 3alpha(17beta)-hydroxysteroid dehydrogenase (NAD+): HSD17B2.
- Estriol <=> 16alpha-Hydroxyestrone. Estriol + NADP+ <=> 16alpha-Hydroxyestrone + NADPH + H+ (R04682, EC 1.1.1.62). Catalysed by 17beta-estradiol 17-dehydrogenase: HSD17B1; 17beta-estradiol 17-dehydrogenase / very-long-chain 3-oxoacyl-CoA reductase: HSD17B12; 17beta-estradiol 17-dehydrogenase / 3alpha(17beta)-hydroxysteroid dehydrogenase (NAD+): HSD17B2.
- Estriol => 16-Glucuronide-estriol. UDP-glucuronate + Estriol <=> UDP + 16-Glucuronide-estriol (R04683, EC 2.4.1.17). Catalysed by glucuronosyltransferase: 136555437.
- Estradiol-17beta => 2-Hydroxyestradiol. Estradiol-17beta + H+ + Oxygen + NADPH <=> 2-Hydroxyestradiol + NADP+ + H2O (R03090, EC 1.14.14.1). Catalysed by cytochrome P450 family 1 subfamily B1: CYP1B1.
- Estradiol-17beta => Estradiol-17beta 3-glucuronide. Estradiol-17beta + UDP-glucuronate <=> Estradiol-17beta 3-glucuronide + UDP (R03091, EC 2.4.1.17). Catalysed by glucuronosyltransferase: 136555437.
- Testosterone => Testosterone glucuronide. Testosterone + UDP-glucuronate <=> Testosterone glucuronide + UDP (R02502, EC 2.4.1.17). Catalysed by glucuronosyltransferase: 136555437.
- Dehydroepiandrosterone <=> 16alpha-Hydroxydehydroepiandrosterone. Dehydroepiandrosterone + H+ + Oxygen + NADPH <=> 16alpha-Hydroxydehydroepiandrosterone + NADP+ + H2O (R03408, EC 1.14.14.1). Catalysed by cytochrome P450 family 2 subfamily C: 136559213.
- Dehydroepiandrosterone => 7alpha-Hydroxydehydroepiandrosterone. Dehydroepiandrosterone + Oxygen + [Reduced NADPH---hemoprotein reductase] <=> 7alpha-Hydroxydehydroepiandrosterone + [Oxidized NADPH---hemoprotein reductase] + H2O (R08961, EC 1.14.14.23). Catalysed by cholesterol 7alpha-monooxygenase: CYP7A1 (136554680).
- Tetrahydrocorticosterone => 3alpha,21-Dihydroxy-5beta-pregnane-11,20-dione. Tetrahydrocorticosterone + NADP+ <=> 3alpha,21-Dihydroxy-5beta-pregnane-11,20-dione + NADPH + H+ (R04840, EC 1.1.1.146). Catalysed by corticosteroid 11-beta-dehydrogenase isozyme 1: 136566247, HSD11B1, HSD11B1L.

Other genes on the map
- DHRS11 (136564980): 17beta-estradiol 17-dehydrogenase / 3beta-hydroxysteroid 3-dehydrogenase [K22970; EC 1.1.1.62, 1.1.1.270]

Modules complete in this genome
- C19-Steroid hormone biosynthesis, pregnenolone => testosterone => dihydrotestosterone (M00976)
